MapMan bin: RNA processing > pre-RNA splicing > U2-type-intron-specific major spliceosome > U2 small nuclear ribonucleoprotein particle (snRNP) > splicing factor 3B complex > component SF3B5/SAP10
Species: Lotus japonicus
Database: MapMan bin assignment (MapMan store resource 543)
Identifier: 16.1.1.2.4.5
Parent bin: RNA processing > pre-RNA splicing > U2-type-intron-specific major spliceosome > U2 small nuclear ribonucleoprotein particle (snRNP) > splicing factor 3B complex

Genes assigned to this bin (1):
- lotjagi4g1v0388700
